NAD Metabolism in Aeromonas simiae CIP 107798
Subsystem of EMBL GEMs Aeromonas simiae CIP 107798, a genome-scale metabolic model of Aeromonas simiae CIP 107798. It holds 5 reactions and 2 genes.
The model file names no subsystems; reactions are grouped by the subsystem or pathway that their identifiers have in BiGG, VMH, KEGG or MetaCyc, so a group may be only a fragment of its pathway.

reaction | equation | compartment | EC | gene rule | PMID
Nicotinate-mononucleotide adenylyltransferase | ATP + Deamino-NAD+ + L-Glutamine + H2O → AMP + L-Glutamate + H+ + Nicotinamide adenine dinucleotide + Diphosphate | cytosol | 6.3.5.1 | WP_042045395.1 | -
Nicotinamide ribonucleotide phosphohydrolase | H2O + NMN → Phosphate + N Ribosylnicotinamide C11H15N2O5 | cytosol | 3.1.3.5 | WP_042048174.1 | -
Purine nucleoside phosphorylase | Phosphate + N Ribosylnicotinamide C11H15N2O5 ⇌ H+ + Nicotinamide + Alpha-D-Ribose 1-phosphate | cytosol | 2.4.2.1 | - | -
Nucleotide phosphatase | H+ + Nicotinate + Alpha-D-Ribose 1-phosphate → Phosphate + Nicotinate D-ribonucleoside | cytosol | 2.4.2.1 | - | -
Nicotinate D-ribonucleotide synthase (ATP) | ATP + Nicotinate D-ribonucleoside → ADP + H+ + Nicotinate D-ribonucleotide | cytosol | 2.7.1.173 | WP_042048174.1 | -

Genes: WP_042045395.1, WP_042048174.1